# Pantothenate and CoA biosynthesis - Ornithinimicrobium sp. INDO-MA30-4
KEGG pathway ord00770
Organism: Ornithinimicrobium sp. INDO-MA30-4 (Prokaryotes > Bacteria > Actinomycetota > Ornithinimicrobium)
Genes are placed on KEGG's reference pathway by orthology. The organism may not use every step.
Only part of this genome's gene assignments is listed here.
Class: Metabolism > Metabolism of cofactors and vitamins

[Coenzyme A biosynthesis, pantothenate => CoA (module M00120, partly present)]
1) Pantothenate => D-4'-Phosphopantothenate. ATP + Pantothenate <=> ADP + D-4'-Phosphopantothenate (R03018, EC 2.7.1.33). Catalysed by type I pantothenate kinase: coaA (L0A91_00305).
2) D-4'-Phosphopantothenate => (R)-4'-Phosphopantothenoyl-L-cysteine. Reaction R04230 or R04231.
3) (R)-4'-Phosphopantothenoyl-L-cysteine => Pantetheine 4'-phosphate. Reaction R03269.
4) Pantetheine 4'-phosphate <=> Dephospho-CoA. ATP + Pantetheine 4'-phosphate <=> Diphosphate + Dephospho-CoA (R03035, EC 2.7.7.3). Catalysed by pantetheine-phosphate adenylyltransferase: coaD (L0A91_01840).
5) Dephospho-CoA => CoA. ATP + Dephospho-CoA <=> ADP + CoA (R00130, EC 2.7.1.24). Catalysed by dephospho-CoA kinase: coaE (L0A91_06350).

[Further reactions]
* Pyruvate => (S)-2-Acetolactate. (S)-2-Acetolactate + CO2 <=> 2 Pyruvate (R00226, EC 2.2.1.6). Catalysed by acetolactate synthase I/III small subunit: ilvN (L0A91_10370).
* (S)-2-Acetolactate => (R)-2,3-Dihydroxy-3-methylbutanoate. (R)-2,3-Dihydroxy-3-methylbutanoate + NADP+ <=> (S)-2-Acetolactate + NADPH + H+ (R04439, EC 1.1.1.86). Catalysed by ketol-acid reductoisomerase: ilvC (L0A91_10365).
* Pantetheine => Pantetheine 4'-phosphate. ATP + Pantetheine <=> ADP + Pantetheine 4'-phosphate (R02971, EC 2.7.1.33). Catalysed by type I pantothenate kinase: coaA.
* N-((R)-Pantothenoyl)-L-cysteine => (R)-4'-Phosphopantothenoyl-L-cysteine. ATP + N-((R)-Pantothenoyl)-L-cysteine <=> ADP + (R)-4'-Phosphopantothenoyl-L-cysteine (R04391, EC 2.7.1.33). Catalysed by type I pantothenate kinase: coaA.
